Organism: Sphaerisporangium krabiense. Proteins placed by automatic annotation (unreviewed entries).

Sub-pathway: GMP from XMP (L-Gln route)
Step 1 of 1: GMP synthase (glutamine-hydrolyzing) (EC 6.3.5.2). Genes: guaA (BJ981_000563, A0A7W9DND0)
  XMP + L-glutamine + ATP + H2O = GMP + L-glutamate + AMP + diphosphate + 2 H(+) [RHEA:11680]

Pathway: GMP biosynthesis (purine metabolism) in Sphaerisporangium krabiense.
